MapMan bin: Secondary metabolism > phenolics > p-coumaroyl-CoA biosynthesis > phenylalanine ammonia lyase activity > substrate adaptor of regulatory SCF ubiquitin ligase (KFB-PAL)
Species: Saccharum spontaneum
Database: MapMan bin assignment (PLAZA 5.0)
Identifier: 9.2.1.1.2
Parent bin: Secondary metabolism > phenolics > p-coumaroyl-CoA biosynthesis > phenylalanine ammonia lyase activity

Genes assigned to this bin (11):
Sspon.04G0011000-1A, Sspon.04G0011000-1P, Sspon.04G0011000-2C, Sspon.04G0015300-1A, Sspon.05G0017000-1A, Sspon.05G0017000-1P, Sspon.05G0017000-1T, Sspon.05G0017000-2B, Sspon.05G0017000-4D, Sspon.08G0006660-1A, Sspon.08G0006660-2D
